Coenzyme A biosynthesis in Candidatus Moduliflexus flocculans

Class: Cofactor biosynthesis. Proteins placed by automatic annotation (unreviewed entries).

Sub-pathway: CoA from (R)-pantothenate
Step 1 of 5: pantothenate kinase (EC 2.7.1.33). Genes: coaX (U14_01494, A0A0S6VS86)
  (R)-pantothenate + ATP = (R)-4'-phosphopantothenate + ADP + H(+) [RHEA:16373]
Step 4 of 5: pantetheine-phosphate adenylyltransferase (EC 2.7.7.3). Genes: coaD (U14_02216, A0A0S6W057)
  (R)-4'-phosphopantetheine + ATP + H(+) = 3'-dephospho-CoA + diphosphate [RHEA:19801]
Step 5 of 5: dephospho-CoA kinase (EC 2.7.1.24). Genes: coaE (U14_01316, A0A0S6VRS9)
  3'-dephospho-CoA + ATP = ADP + CoA + H(+) [RHEA:18245]
